One subsystem of phaeogem Laminaria digitata MALE, a genome-scale metabolic model of Laminaria digitata: 3 reactions and 65 genes.

- L-phenylalanine + pyruvate <=> 3-phenyl-2-oxopropanoate + L-alanine in the cytosol. L-Phenylalanine(L-histidine):pyruvate aminotransferase, encoded by (L_digitata_M_contig37523_1_1) or (L_digitata_M_contig136437_1_1).
- L-phenylalanine + 2-oxoglutarate <=> 3-phenyl-2-oxopropanoate + L-glutamate in the cytosol. L-Phenylalanine:2-oxoglutarate aminotransferase, encoded by (L_digitata_M_contig75078_1_1 and L_digitata_M_contig98306_1_1 and L_digitata_M_contig111982_2_1 and L_digitata_M_contig41324_1_1) or (L_digitata_M_contig54879_1_1 and L_digitata_M_contig39728_1_1 and L_digitata_M_contig87295_1_1) or (L_digitata_M_contig5866_1_1) or (L_digitata_M_contig86477_1_1) or (L_digitata_M_contig148605_1_1 and L_digitata_M_contig102789_1_1) or (L_digitata_M_contig54879_1_1) or (L_digitata_M_contig59946_1_1) or (L_digitata_M_contig39728_1_1 and L_digitata_M_contig87295_1_1) or (L_digitata_M_contig26813_1_1 and L_digitata_M_contig85099_1_1 and L_digitata_M_contig51544_2_1) or (L_digitata_M_contig102142_1_1 and L_digitata_M_contig26813_1_1 and L_digitata_M_contig85099_1_1 and L_digitata_M_contig51544_2_1) or (L_digitata_M_contig18297_1_2) or (L_digitata_M_contig58203_2_1) or (L_digitata_M_contig105859_1_1) or (L_digitata_M_contig107343_1_1) or (L_digitata_M_contig85689_1_1) or (L_digitata_M_contig126890_1_1).
- 2-phenylethanol + NAD+ <=> H+ + phenylacetaldehyde + NADH in the cytosol. Phenylethylalcohol:NAD+ oxidoreductase, encoded by (L_digitata_M_contig59918_3_1) or (L_digitata_M_contig76825_1_1 and L_digitata_M_contig106677_1_1 and L_digitata_M_contig103899_1_1 and L_digitata_M_contig105630_1_1 and L_digitata_M_contig119074_1_1 and L_digitata_M_contig116178_1_1 and L_digitata_M_contig70856_1_1) or (L_digitata_M_contig6823_1_2) or (L_digitata_M_contig63978_1_1) or (L_digitata_M_contig10193_1_1) or (L_digitata_M_contig3986_4_1) or (L_digitata_M_contig144032_1_1) or (L_digitata_M_contig66299_3_1 and L_digitata_M_contig122429_1_1 and L_digitata_M_contig133139_1_1 and L_digitata_M_contig79776_2_1 and L_digitata_M_contig120042_1_1) or (L_digitata_M_contig45697_1_1 and L_digitata_M_contig124833_1_1 and L_digitata_M_contig124617_1_1 and L_digitata_M_contig71083_1_1 and L_digitata_M_contig111227_3_1 and L_digitata_M_contig25255_2_1 and L_digitata_M_contig54676_1_1 and L_digitata_M_contig25608_1_1 and L_digitata_M_contig115440_1_1) or (L_digitata_M_contig54676_1_1) or (L_digitata_M_contig25608_1_1) or (L_digitata_M_contig120973_1_1) or (L_digitata_M_contig128057_1_1 and L_digitata_M_contig59378_1_1) or (L_digitata_M_contig102482_3_1 and L_digitata_M_contig124049_1_1) or (L_digitata_M_contig124833_1_1 and L_digitata_M_contig124617_1_1) or (L_digitata_M_contig116178_1_1) or (L_digitata_M_contig45697_1_1 and L_digitata_M_contig124833_1_1 and L_digitata_M_contig124617_1_1 and L_digitata_M_contig71083_1_1 and L_digitata_M_contig111227_3_1 and L_digitata_M_contig25255_2_1 and L_digitata_M_contig25608_1_1 and L_digitata_M_contig115440_1_1) or (L_digitata_M_contig120042_1_1) or (L_digitata_M_contig45697_1_1 and L_digitata_M_contig124833_1_1 and L_digitata_M_contig124617_1_1 and L_digitata_M_contig71083_1_1 and L_digitata_M_contig111227_3_1 and L_digitata_M_contig63978_1_1 and L_digitata_M_contig25255_2_1 and L_digitata_M_contig54676_1_1 and L_digitata_M_contig25608_1_1 and L_digitata_M_contig115440_1_1) or (L_digitata_M_contig45697_1_1 and L_digitata_M_contig71083_1_1 and L_digitata_M_contig111227_3_1 and L_digitata_M_contig25255_2_1 and L_digitata_M_contig25608_1_1 and L_digitata_M_contig115440_1_1) or (L_digitata_M_contig112905_2_1) or (L_digitata_M_contig25255_2_1) or (L_digitata_M_contig133139_1_1) or (L_digitata_M_contig145950_1_1) or (L_digitata_M_contig721_1_1) or (L_digitata_M_contig88523_1_1) or (L_digitata_M_contig116785_1_1) or (L_digitata_M_contig136558_2_1) or (L_digitata_M_contig83052_1_1) or (L_digitata_M_contig26237_1_1) or (L_digitata_M_contig128445_1_1).

Genes: L_digitata_M_contig37523_1_1, L_digitata_M_contig136437_1_1, L_digitata_M_contig75078_1_1, L_digitata_M_contig98306_1_1, L_digitata_M_contig111982_2_1, L_digitata_M_contig41324_1_1, L_digitata_M_contig54879_1_1, L_digitata_M_contig39728_1_1, L_digitata_M_contig87295_1_1, L_digitata_M_contig5866_1_1, L_digitata_M_contig86477_1_1, L_digitata_M_contig148605_1_1, L_digitata_M_contig102789_1_1, L_digitata_M_contig59946_1_1, L_digitata_M_contig26813_1_1, L_digitata_M_contig85099_1_1, L_digitata_M_contig51544_2_1, L_digitata_M_contig102142_1_1, L_digitata_M_contig18297_1_2, L_digitata_M_contig58203_2_1, L_digitata_M_contig105859_1_1, L_digitata_M_contig107343_1_1, L_digitata_M_contig85689_1_1, L_digitata_M_contig126890_1_1, L_digitata_M_contig59918_3_1, L_digitata_M_contig76825_1_1, L_digitata_M_contig106677_1_1, L_digitata_M_contig103899_1_1, L_digitata_M_contig105630_1_1, L_digitata_M_contig119074_1_1, L_digitata_M_contig116178_1_1, L_digitata_M_contig70856_1_1, L_digitata_M_contig6823_1_2, L_digitata_M_contig63978_1_1, L_digitata_M_contig10193_1_1, L_digitata_M_contig3986_4_1, L_digitata_M_contig144032_1_1, L_digitata_M_contig66299_3_1, L_digitata_M_contig122429_1_1, L_digitata_M_contig133139_1_1, L_digitata_M_contig79776_2_1, L_digitata_M_contig120042_1_1, L_digitata_M_contig45697_1_1, L_digitata_M_contig124833_1_1, L_digitata_M_contig124617_1_1, L_digitata_M_contig71083_1_1, L_digitata_M_contig111227_3_1, L_digitata_M_contig25255_2_1, L_digitata_M_contig54676_1_1, L_digitata_M_contig25608_1_1, L_digitata_M_contig115440_1_1, L_digitata_M_contig120973_1_1, L_digitata_M_contig128057_1_1, L_digitata_M_contig59378_1_1, L_digitata_M_contig102482_3_1, L_digitata_M_contig124049_1_1, L_digitata_M_contig112905_2_1, L_digitata_M_contig145950_1_1, L_digitata_M_contig721_1_1, L_digitata_M_contig88523_1_1, L_digitata_M_contig116785_1_1, L_digitata_M_contig136558_2_1, L_digitata_M_contig83052_1_1, L_digitata_M_contig26237_1_1, L_digitata_M_contig128445_1_1

Subsystem: L-phenylalanine degradation III